L-methionine biosynthesis via salvage pathway in Cohnella pontilimi

Class: Amino-acid biosynthesis. Proteins placed by automatic annotation (unreviewed entries).

Sub-pathway: S-methyl-5-thio-alpha-D-ribose 1-phosphate from S-methyl-5'-thioadenosine (hydrolase route)
Step 2 of 2: S-methyl-5-thioribose kinase (EC 2.7.1.100). Genes: mtnK (E5161_14075, A0A4U0FE40)
  5-(methylsulfanyl)-D-ribose + ATP = 5-(methylsulfanyl)-alpha-D-ribose 1-phosphate + ADP + H(+) [RHEA:22312]

Sub-pathway: L-methionine from S-methyl-5-thio-alpha-D-ribose 1-phosphate
Step 1 of 6: S-methyl-5-thioribose-1-phosphate isomerase (EC 5.3.1.23). Genes: mtnA (E5161_14080, A0A4U0F9T0)
  5-(methylsulfanyl)-alpha-D-ribose 1-phosphate = 5-(methylsulfanyl)-D-ribulose 1-phosphate [RHEA:19989]
Step 2 of 6: methylthioribulose 1-phosphate dehydratase (EC 4.2.1.109). Genes: mtnB (E5161_02620, A0A4V5LSU3)
  5-(methylsulfanyl)-D-ribulose 1-phosphate = 5-methylsulfanyl-2,3-dioxopentyl phosphate + H2O [RHEA:15549]
Step 4 of 6: 2-hydroxy-3-keto-5-methylthiopentenyl-1-phosphate phosphatase (EC 3.1.3.87). Genes: mtnX (E5161_02615, A0A4U0FH94)
  2-hydroxy-5-methylsulfanyl-3-oxopent-1-enyl phosphate + H2O = 1,2-dihydroxy-5-(methylsulfanyl)pent-1-en-3-one + phosphate [RHEA:14481]
Step 5 of 6: acireductone dioxygenase (Fe(2+)-requiring) (EC 1.13.11.54); acireductone dioxygenase (Ni(2+)-requiring) (EC 1.13.11.53). Genes: mtnD (E5161_02235, A0A4V5LSS1)
  1,2-dihydroxy-5-(methylsulfanyl)pent-1-en-3-one + O2 = 4-methylsulfanyl-2-oxobutanoate + formate + 2 H(+) [RHEA:24504]
  1,2-dihydroxy-5-(methylsulfanyl)pent-1-en-3-one + O2 = 3-(methylsulfanyl)propanoate + CO + formate + 2 H(+) [RHEA:14161]

Not placed at a step:
Other members. Genes: E5161_05165 (A0A4U0FEQ0)
